# Protein modification > phosphorylation > TKL protein kinase superfamily > RLCK-VII receptor-like protein kinase families > receptor-like protein kinase (RLCK-VIIa)

Organism: Solanum tuberosum
Source: MapMan bin assignment (PLAZA 5.0)

Genes assigned to this bin (46):
LOC102579820, LOC102580142, LOC102581961, LOC102582682, LOC102583701, LOC102584422, LOC102584664, LOC102584665, LOC102585862, LOC102586111, LOC102586552, LOC102586923, LOC102588495, LOC102590787, LOC102590835, LOC102591612, LOC102591936, LOC102592100, LOC102593595, LOC102594187, LOC102594269, LOC102594996, LOC102595032, LOC102595256, LOC102595931,
LOC102596450, LOC102597976, LOC102598033, LOC102598978, LOC102599519, LOC102600547, LOC102602028, LOC102602186, LOC102602779, LOC102602801, LOC102603933, LOC102604453, LOC102605154, LOC102605405, LOC102605836, PGSC0003DMG400001091, PGSC0003DMG400004409, PGSC0003DMG400011992, PGSC0003DMG400019370, PGSC0003DMG400045481, PGSC0003DMG402020091

Identifier: 18.4.1.37.1
Parent bin: Protein modification > phosphorylation > TKL protein kinase superfamily > RLCK-VII receptor-like protein kinase families
